L-arabinan degradation in Segatella copri DSM 18205

Class: Glycan metabolism. Proteins placed by automatic annotation (unreviewed entries).

Other members. Genes: PREVCOP_05848 (D1PF41)
